iron reduction and absorption

Organism: Brachypodium distachyon
Source: BrachypodiumCyc table of 20230103 (computationally predicted pathway/genome database)

Identifier: PWY-5934
Synonyms: Fe(III)-reduction; Fe(II) transport; Fe(III)-chelation and Fe(II) transport; strategy I iron uptake
Pathway class: Iron Metabolism
Evidence in the reference record: experimental
References: PMID 10067892, 11389759, 12084823

Summary (from the reference record of this pathway):
Iron deficiency effects all aspects of plant development especially photosynthesis, respiration, and growth processes. Though abundant in soil iron is frequently in an insoluble form and consequently plants have evolved several tightly regulated strategies to absorb this vital micronutrient. Chelation of Fe3+ by secreted molecules from the plant roots is one such strategy [PMID 17449639]. Under low Fe conditions an iron chelate reductase is induced wich reduce the Fe3+ to Fe2+. This is then taken into the plant by Fe-regulated transporters in the roots, this mechanism is wide spread in non graminaceous plants.

Reaction steps:
1. 2 siderophore-bound Fe(III) + NADH => 2 siderophore-bound Fe(II) + NAD+ + H+ (EC 1.16.1.7; FERRIC-CHELATE-REDUCTASE-RXN)
   enzyme: ferric-chelate reductase (NADH), encoded by Bradi5g11147, Bradi5g19150
2. a siderophore-bound Fe(II) + H+ => a siderophore + Fe2+ (RXN-14960; spontaneous)
3. 2 Fe2+ [out] => 2 Fe2+ [in] (TRANS-RXN-171; location: extracellular space to cytosol)
   enzyme: iron regulated transporter, encoded by Bradi1g12860

Genes (3): Bradi5g11147, Bradi5g19150, Bradi1g12860
